Exchange and demand reactions in Shewanella oneidensis MR 1
Subsystem of EMBL GEMs Shewanella oneidensis MR 1, a genome-scale metabolic model of Shewanella oneidensis MR 1. It holds 237 reactions.

Boundary reactions, extracellular space, both ways: D-Glucose; H2O; 2',3'-Cyclic AMP; 2',3'-Cyclic CMP; 2',3'-Cyclic GMP; 2',3'-Cyclic UMP; H+; 2-Phosphoglycolate; D-Glycerate 2-phosphate; L-Leucine; 3'-AMP; 3'-cmp; 3'-GMP; L-alanine-D-glutamate-meso-2,6-diaminoheptanedioate; 3-Phospho-D-glycerate; 3'-UMP; 4-Hydroxyphenylacetaldehyde; L-Alanine; 4-Hydroxy-L-threonine; Chloride; L-alanine-D-glutamate-meso-2,6-diaminoheptanedioate-D-alanine; 5-Methylthio-D-ribose; Dextrin; L-Arabinose; 4-Aminobutanoate; Acetoacetate; Acetaldehyde; N-Acetyl-D-galactosamine 1-phosphate; N-Acetyl-D-glucosamine 1-phosphate; N-Acetyl-D-glucosamine; Acetate; Choline; 4-Amino-4-deoxy-L-arabinose modified core oligosaccharide lipid A; Cis-Aconitate; Phosphate; O-Acetyl-L-serine; Adenosine; Inosine; Ammonium; Adenine; Agmatine; L-Malate; D-Alanyl-D-alanine; L-Asparagine; L-Cysteine; D-Alanine; L-Glutamine; Glycine; L-Serine; L-Threonine; L-Arginine; AMP; Cys-Gly; Maltose; Maltotriose; Amylose (n=300 repeat units, alpha-1,4-glc); N-Acetyl-D-glucosamine(anhydrous)N-Acetylmuramic acid; D Arabinose; Fe3+; L-Lysine; Ornithine; L-Aspartate; Arsenite; Arsenate; Potassium; L-Proline; Cellobiose; Methanol; Butyrate (n-C4:0); Benzoate; Calcium; Choline sulfate; N,N'-diacetylchitobiose; Citrate; Magnesium; Mn2+; Co2+; Zinc; Succinate; Formate; Cold adapted KDO(2)-lipid (A); Oxalate; CMP; CO2; Core oligosaccharide lipid A; Cu2+; Hydrogen cyanide; O2; L-Glutamate; Cytidine; Deoxyadenosine; Deoxyinosine; DAMP; Decanoate (n-C10:0); DCMP; Deoxycytidine; Dodecanoate (n-C12:0); DGMP; Deoxyguanosine; Dihydroxyacetone; DIMP; D-Lactate; Dimethyl sulfide; Dimethyl sulfoxide; Deoxyribose; DTMP; DUMP; Deoxyuridine; Phosphoethanolamine KDO(2)-lipid (A); Hexadecanoate (n-C16:0); Hexadecenoate (n-C16:1); Octadecanoate (n-C18:0); Octadecenoate (n-C18:1); Tetradecanoate (n-C14:0); Ethanolamine; Ethanol; H2; Formaldehyde; Fe2+; Enterochelin; Fe-enterobactin; Formamide; D-Fructose; Fumarate; D-Glucose 1-phosphate; Sn-Glycero-3-phosphocholine; Sn-Glycero-3-phosphoethanolamine; Glycerophosphoglycerol; Sn-Glycero-3-phospho-1-inositol; Glycerophosphoserine; Alpha-D-Galactose 1-phosphate; D-Galactose; Beta D-Galactose; Reduced glutathione; D-Gluconate; D-Glucuronate 1-phosphate; D-Glucuronate; Glycerol 3-phosphate; Glycine betaine; Glycerol 2-phosphate; Glycolate; Glycogen (n=1500 repeat units) (glc alpha 1,4/6 glc); Glycerol; 4-Amino-4-deoxy-L-arabinose modified core oligosaccharide lipid A (G. metallireducens, variant 1); GMP; Guanosine; Oxidized glutathione; Hydrogen peroxide; Guanine; Hydrogen sulfide.
Boundary reactions, extracellular space, both ways: L-Histidine; L-Homoserine; 4-Hydroxyphenylacetate; 3-(3-hydroxy-phenyl)propionate; Hypoxanthine; Hexanoate (n-C6:0); Taurine; Isocitrate; L-Isoleucine; IMP; Indole; Myo-Inositol; KDO(2)-lipid IV(A); Lactose; L-alanine-D-glutamate; L-alanine-L-glutamate; L-Lactate; D-Malate; Melibiose; Molybdate; Undecaprenyl diphosphate; Nitrous oxide; Nitrogen; Nicotinate; NMN; Nitrite; UMP; N Ribosylnicotinamide C11H15N2O5; Nitrate; Nitric oxide; Uridine; Oxaloacetate; Octanoate (n-C8:0); Orotate; Phenylacetaldehyde; Phenylacetic acid; Propanal; Propionate (n-C3:0); Phenylpropanoate; L-Prolinylglycine; Putrescine; Pyridoxine; Pyruvate; Quinate; UDPglucose; Sulfate; L-Tryptophan; L-Tyrosine; L-Valine; Raffinose; Spermidine; Thiocyanate; UDPgalactose; Urea; Salmochelin-S4-Fe-III; Salmochelin-S4; Sulfite; Sulfur; Sucrose; D-tartrate; Tetrathionate; Thymidine; Thymine; Trimethylamine; Trimethylamine N-oxide; Toluene; Trehalose; Thiosulfate; Tetradecenoate (n-C14:1); Tyramine; UDP-N-acetyl-D-glucosamine; Undecaprenyl phosphate; UDP-N-acetyl-D-galactosamine; UDP-D-glucuronate; Uracil; Xanthine; Xanthosine 5'-phosphate; Xanthosine.
Boundary reactions, cytosol, leaves the system: 2-Octaprenyl-6-hydroxyphenol; P-Cresol; 4-Hydroxy-benzyl alcohol; 5'-deoxyribose; Bis-molybdopterin guanine dinucleotide; Heme O; 4-hydroxy-5-methyl-3(2H)-furanone; Lipoate (protein bound); Siroheme.